Chorismate biosynthesis in Meridianimarinicoccus roseus

Class: Metabolic intermediate biosynthesis. Proteins placed by automatic annotation (unreviewed entries).

Sub-pathway: chorismate from D-erythrose 4-phosphate and phosphoenolpyruvate
Step 2 of 7: 3-dehydroquinate synthase (EC 4.2.3.4). Genes: aroB (DKT77_04865, A0A2V2LDR2)
  7-phospho-2-dehydro-3-deoxy-D-arabino-heptonate = 3-dehydroquinate + phosphate [RHEA:21968]
Step 3 of 7: 3-dehydroquinate dehydratase (EC 4.2.1.10). Genes: aroQ (DKT77_06100, A0A2V2LD44)
  3-dehydroquinate = 3-dehydroshikimate + H2O [RHEA:21096]
Step 4 of 7: shikimate dehydrogenase (NADP(+)) (EC 1.1.1.25). Genes: aroE (DKT77_09975, A0A2V2LKQ3)
  shikimate + NADP(+) = 3-dehydroshikimate + NADPH + H(+) [RHEA:17737]
Step 5 of 7: shikimate kinase (EC 2.7.1.71). Genes: aroK (DKT77_04870, A0A2V2LN24)
  shikimate + ATP = 3-phosphoshikimate + ADP + H(+) [RHEA:13121]
Step 6 of 7: 3-phosphoshikimate 1-carboxyvinyltransferase (EC 2.5.1.19). Genes: aroA (DKT77_07230, A0A2V2LGZ6)
  3-phosphoshikimate + phosphoenolpyruvate = 5-O-(1-carboxyvinyl)-3-phosphoshikimate + phosphate [RHEA:21256]
Step 7 of 7: chorismate synthase (EC 4.2.3.5). Genes: aroC (DKT77_20285, A0A2V2LC72)
  5-O-(1-carboxyvinyl)-3-phosphoshikimate = chorismate + phosphate [RHEA:21020]
